Organism: Coffea canephora
Source: MapMan bin assignment (PLAZA 5.0)

Genes assigned to this bin (1):
- Cc02_g02390

MapMan bin: Cell cycle organisation > organelle division > plastid division > peptidoglycan system > UDP-N-acetylmuramic acid pentapeptide formation > enzyme MurC
Identifier: 13.6.1.8.2.1
Parent bin: Cell cycle organisation > organelle division > plastid division > peptidoglycan system > UDP-N-acetylmuramic acid pentapeptide formation
